1,4-dihydroxy-2-naphthoate biosynthesis in Melittangium boletus DSM 14713

Class: Quinol/quinone metabolism. Proteins placed by automatic annotation (unreviewed entries).

Sub-pathway: 1,4-dihydroxy-2-naphthoate from chorismate
Step 2 of 7: 2-succinyl-5-enolpyruvyl-6-hydroxy-3-cyclohexene-1-carboxylic-acid synthase (EC 2.2.1.9). Genes: menD (MEBOL_006858, A0A250IR09)
  isochorismate + 2-oxoglutarate + H(+) = 5-enolpyruvoyl-6-hydroxy-2-succinyl-cyclohex-3-ene-1-carboxylate + CO2 [RHEA:25593]
Step 3 of 7: 2-succinyl-6-hydroxy-2,4-cyclohexadiene-1-carboxylate synthase (EC 4.2.99.20). Genes: menH (MEBOL_006859, A0A250IQC1)
  5-enolpyruvoyl-6-hydroxy-2-succinyl-cyclohex-3-ene-1-carboxylate = (1R,6R)-6-hydroxy-2-succinyl-cyclohexa-2,4-diene-1-carboxylate + pyruvate [RHEA:25597]
Step 4 of 7: o-succinylbenzoate synthase (EC 4.2.1.113). Genes: menC (MEBOL_006861, A0A250INP1)
  (1R,6R)-6-hydroxy-2-succinyl-cyclohexa-2,4-diene-1-carboxylate = 2-succinylbenzoate + H2O [RHEA:10196]
Step 5 of 7: o-succinylbenzoate--CoA ligase (EC 6.2.1.26). Genes: menE (MEBOL_006862, A0A250IQ54)
  2-succinylbenzoate + ATP + CoA = 2-succinylbenzoyl-CoA + AMP + diphosphate [RHEA:17009]
Step 6 of 7: 1,4-dihydroxy-2-naphthoyl-CoA synthase (EC 4.1.3.36). Genes: menB (MEBOL_006676, A0A250IPU8)
  2-succinylbenzoyl-CoA + H(+) = 1,4-dihydroxy-2-naphthoyl-CoA + H2O [RHEA:26562]
